Sec pathway in Bradyrhizobium japonicum USDA 6

Genome GCF_000284375.1 (Alphaproteobacteria); 8 of 9 orthologous groups present.

- SecA, Preprotein translocase subunit SecA (COG0653): BJ6T_RS01000 (WP_014490416.1, 946 aa)
- SecB, Preprotein translocase subunit SecB (COG1952): BJ6T_RS02960 (WP_014490799.1, 161 aa)
- SecE, Preprotein translocase subunit SecE (COG0690): BJ6T_RS21010 (WP_007611620.1, 63 aa)
- SecG, Protein translocase subunit SecG (COG1314): BJ6T_RS23595 (WP_014494986.1, 128 aa)
- SecY, Preprotein translocase subunit SecY (COG0201): BJ6T_RS21195 (WP_014494509.1, 443 aa)
- Srp, Signal recognition particle GTPase Srp/Ffh (COG0541): BJ6T_RS02160 (WP_014490648.1, 515 aa)
- FtsY, Signal recognition particle GTPase FtsY (COG0552): BJ6T_RS02120 (WP_014490640.1, 315 aa)
- YidC, Membrane protein insertase Oxa1/YidC/SpoIIIJ (COG0706): BJ6T_RS05955 (WP_028170377.1, 613 aa)
Not found in this genome: Oxa1 (COG1422)
